A KEGG organism pathway
Organism: Brucella pinnipedialis B2/94 (Prokaryotes > Bacteria > Alphaproteobacteria > Brucella)
Projected from a reference pathway through KEGG orthologs, so not all of it need apply to this organism.

[Reaction sequence 1 (genes listed for only part of it)]
Step 1: Uroporphyrinogen III => Precorrin 2. 2 S-Adenosyl-L-methionine + Uroporphyrinogen III <=> 2 S-Adenosyl-L-homocysteine + Precorrin 2 (R03194, EC 2.1.1.107). Catalysed by uroporphyrin-III C-methyltransferase / precorrin-2 dehydrogenase / sirohydrochlorin ferrochelatase: cysG (BPI_I180); uroporphyrin-III C-methyltransferase: cobA (BPI_I1349).
Step 2: Precorrin 2 => Sirohydrochlorin. Precorrin 2 + NAD+ <=> Sirohydrochlorin + NADH + H+ (R03947, EC 1.3.1.76). Catalysed by uroporphyrin-III C-methyltransferase / precorrin-2 dehydrogenase / sirohydrochlorin ferrochelatase: cysG.
Step 3: Sirohydrochlorin => Cobalt-sirohydrochlorin. Reaction R05807. No gene is listed for this step.
Step 4: Cobalt-sirohydrochlorin => Cobalt-factor III. Cobalt-sirohydrochlorin + S-Adenosyl-L-methionine <=> Cobalt-factor III + S-Adenosyl-L-homocysteine (R05808, EC 2.1.1.151). Catalysed by precorrin-2/cobalt-factor-2 C20-methyltransferase: cobI (BPI_I1340).
Step 5: Cobalt-factor III => Cobalt-precorrin 4. S-Adenosyl-L-methionine + Cobalt-factor III + Reduced acceptor <=> S-Adenosyl-L-homocysteine + Cobalt-precorrin 4 + Acceptor (R11580, EC 2.1.1.272). Catalysed by precorrin-3B C17-methyltransferase / cobalt-factor III methyltransferase: BPI_I1353; cobalt-precorrin 5A hydrolase / cobalt-factor III methyltransferase / precorrin-3B C17-methyltransferase: cobJ (BPI_I1341).
Step 6: Cobalt-precorrin 4 => Cobalt-precorrin 5A. Cobalt-precorrin 4 + S-Adenosyl-L-methionine <=> Cobalt-precorrin 5A + S-Adenosyl-L-homocysteine (R05810, EC 2.1.1.271). Catalysed by precorrin-4/cobalt-precorrin-4 C11-methyltransferase: cobM (BPI_I1352).
Step 7: Cobalt-precorrin 5A => Cobalt-precorrin 5B. Cobalt-precorrin 5A + H2O <=> Cobalt-precorrin 5B + Acetaldehyde (R07772, EC 3.7.1.12). Catalysed by cobalt-precorrin 5A hydrolase / cobalt-factor III methyltransferase / precorrin-3B C17-methyltransferase: cobJ.
Step 8: Cobalt-precorrin 5B => Cobalt-precorrin 6. Cobalt-precorrin 5B + S-Adenosyl-L-methionine <=> Cobalt-precorrin 6 + S-Adenosyl-L-homocysteine (R07773, EC 2.1.1.195). Catalysed by cobalt-precorrin-5B (C1)-methyltransferase: cbiD (BPI_I1350).
Step 9: Cobalt-precorrin 6 => Cobalt-dihydro-precorrin 6. Cobalt-precorrin 6 + NADH + H+ <=> Cobalt-dihydro-precorrin 6 + NAD+ (R05812, EC 1.3.1.106). Catalysed by precorrin-6A/cobalt-precorrin-6A reductase: cobK (BPI_I1351).
Step 10: Cobalt-dihydro-precorrin 6 => Cobalt-precorrin 7. Cobalt-dihydro-precorrin 6 + S-Adenosyl-L-methionine <=> Cobalt-precorrin 7 + S-Adenosyl-L-homocysteine + CO2 (R07774, EC 2.1.1.196). Catalysed by precorrin-6B C5,15-methyltransferase / cobalt-precorrin-6B C5,C15-methyltransferase: cobL (BPI_I1337).
Step 11: Cobalt-precorrin 7 => Cobalt-precorrin 8. Cobalt-precorrin 7 + S-Adenosyl-L-methionine <=> Cobalt-precorrin 8 + S-Adenosyl-L-homocysteine (R07775, EC 2.1.1.289). Catalysed by precorrin-6B C5,15-methyltransferase / cobalt-precorrin-6B C5,C15-methyltransferase: cobL.
Step 12: Cobalt-precorrin 8 <=> Cobyrinate (R05814, EC 5.4.99.60). Catalysed by precorrin-8X/cobalt-precorrin-8 methylmutase: cobH (BPI_I1339).
Step 13: Cobyrinate => Cob(II)yrinate a,c diamide. Cobyrinate + 2 L-Glutamine + 2 ATP + 2 H2O <=> Cob(II)yrinate a,c diamide + 2 L-Glutamate + 2 ADP + 2 Orthophosphate (R05815, EC 6.3.5.11). Catalysed by cobyrinic acid a,c-diamide synthase: cobB (BPI_I1348).

[Reaction sequence 2 (genes listed for only part of it)]
Step 1: L-Glutamate => L-Glutamyl-tRNA(Glu). tRNA(Glu) + L-Glutamate + ATP <=> L-Glutamyl-tRNA(Glu) + Diphosphate + AMP (R05578, EC 6.1.1.17). Catalysed by glutamyl-tRNA synthetase: gltX-1 (BPI_I1056), gltX-2 (BPI_I1193).
Step 2: L-Glutamyl-tRNA(Glu) => (S)-4-Amino-5-oxopentanoate. Reaction R04109. No gene is listed for this step.
Step 3: (S)-4-Amino-5-oxopentanoate => 5-Aminolevulinate. 5-Aminolevulinate <=> (S)-4-Amino-5-oxopentanoate (R02272, EC 5.4.3.8). Catalysed by glutamate-1-semialdehyde 2,1-aminomutase: BPI_II1164, BPI_II415.
Step 4: 5-Aminolevulinate => Porphobilinogen. 2 5-Aminolevulinate <=> Porphobilinogen + 2 H2O (R00036, EC 4.2.1.24). Catalysed by porphobilinogen synthase: hemB (BPI_I794).
Step 5: Porphobilinogen => Hydroxymethylbilane. 4 Porphobilinogen + H2O <=> Hydroxymethylbilane + 4 Ammonia (R00084, EC 2.5.1.61). Catalysed by hydroxymethylbilane synthase: hemC (BPI_I1946).
Step 6: Hydroxymethylbilane => Uroporphyrinogen III. Hydroxymethylbilane <=> Uroporphyrinogen III + H2O (R03165, EC 4.2.1.75). Catalysed by uroporphyrinogen-III synthase: hemD (BPI_I1945).
Step 7: Uroporphyrinogen III => Coproporphyrinogen III. Uroporphyrinogen III <=> Coproporphyrinogen III + 4 CO2 (R03197, EC 4.1.1.37). Catalysed by uroporphyrinogen decarboxylase: hemE (BPI_I2124).
Step 8: Coproporphyrinogen III => Protoporphyrinogen IX. Coproporphyrinogen III + Oxygen <=> Protoporphyrinogen IX + 2 CO2 + 2 H2O (R03220, EC 1.3.3.3). Catalysed by coproporphyrinogen III oxidase: hemF (BPI_I1604). Alternatively: Coproporphyrinogen III + 2 S-Adenosyl-L-methionine <=> Protoporphyrinogen IX + 2 CO2 + 2 L-Methionine + 2 5'-Deoxyadenosine (R06895, EC 1.3.98.3). Catalysed by oxygen-independent coproporphyrinogen III oxidase: hemN (BPI_II1260).
Step 9: Protoporphyrinogen IX => Protoporphyrin. Protoporphyrinogen IX + 3 Acceptor <=> Protoporphyrin + 3 Reduced acceptor (R12605, EC 1.3.99.-). Catalysed by protoporphyrinogen IX oxidase: BPI_I2123.
Step 10: Protoporphyrin => Heme. Protoporphyrin + Fe2+ <=> Heme + 2 H+ (R00310, EC 4.98.1.1). Catalysed by protoporphyrin/coproporphyrin ferrochelatase: hemH (BPI_II78).

[Reaction sequence 3 (genes listed for only part of it)]
Step 1: Uroporphyrinogen III => Precorrin 2. Reaction R03194 (cysG, cobA), as in step 1 of reaction sequence 1.
Step 2: Precorrin 2 => Precorrin 3A. S-Adenosyl-L-methionine + Precorrin 2 <=> S-Adenosyl-L-homocysteine + Precorrin 3A + H+ (R03948, EC 2.1.1.130). Catalysed by precorrin-2/cobalt-factor-2 C20-methyltransferase: cobI.
Step 3: Precorrin 3A => Precorrin 3B. Precorrin 3A + Oxygen + NADH + H+ <=> Precorrin 3B + NAD+ + H2O (R05217, EC 1.14.13.83). Catalysed by precorrin-3B synthase: cobG (BPI_I1338).
Step 4: Precorrin 3B => Precorrin 4. S-Adenosyl-L-methionine + Precorrin 3B <=> S-Adenosyl-L-homocysteine + Precorrin 4 (R05180, EC 2.1.1.131). Catalysed by precorrin-3B C17-methyltransferase / cobalt-factor III methyltransferase: BPI_I1353; cobalt-precorrin 5A hydrolase / cobalt-factor III methyltransferase / precorrin-3B C17-methyltransferase: cobJ.
Step 5: Precorrin 4 => Precorrin 5. S-Adenosyl-L-methionine + Precorrin 4 <=> S-Adenosyl-L-homocysteine + Precorrin 5 (R05181, EC 2.1.1.133). Catalysed by precorrin-4/cobalt-precorrin-4 C11-methyltransferase: cobM.
Step 6: Precorrin 5 => Precorrin 6X. Reaction R05219. No gene is listed for this step.
Step 7: Precorrin 6X => Precorrin 6Y. Precorrin 6Y + NADP+ <=> Precorrin 6X + NADPH + H+ (R05150, EC 1.3.1.54). Catalysed by precorrin-6A/cobalt-precorrin-6A reductase: cobK.
Step 8: Precorrin 6Y => Precorrin 8X. 2 S-Adenosyl-L-methionine + Precorrin 6Y <=> 2 S-Adenosyl-L-homocysteine + Precorrin 8X + CO2 (R05149, EC 2.1.1.132). Catalysed by precorrin-6B C5,15-methyltransferase / cobalt-precorrin-6B C5,C15-methyltransferase: cobL.
Step 9: Precorrin 8X <=> Hydrogenobyrinate (R05177, EC 5.4.99.61). Catalysed by precorrin-8X/cobalt-precorrin-8 methylmutase: cobH.
Step 10: Hydrogenobyrinate => Hydrogenobyrinate a,c diamide. Hydrogenobyrinate + 2 L-Glutamine + 2 ATP + 2 H2O <=> Hydrogenobyrinate a,c diamide + 2 Orthophosphate + 2 L-Glutamate + 2 ADP (R05224, EC 6.3.5.9). Catalysed by cobyrinic acid a,c-diamide synthase: cobB.
Step 11: Hydrogenobyrinate a,c diamide => Cob(II)yrinate a,c diamide. Hydrogenobyrinate a,c diamide + Cobalt ion + ATP + H2O <=> Cob(II)yrinate a,c diamide + Orthophosphate + ADP + H+ (R05227, EC 6.6.1.2). Catalysed by cobaltochelatase CobN: cobN (BPI_I1358); cobaltochelatase CobS: BPI_I2081; cobaltochelatase CobT: cobT-2 (BPI_I2080).

[Reaction sequence 4 (genes listed for only part of it)]
Step 1: Cob(II)yrinate a,c diamide => Adenosyl cobyrinate a,c diamide. 2 ATP + 2 Cob(II)yrinate a,c diamide + [Reduced NADPH---hemoprotein reductase] <=> 2 Triphosphate + 2 Adenosyl cobyrinate a,c diamide + [Oxidized NADPH---hemoprotein reductase] (R12184, EC 2.5.1.17). Catalysed by cob(I)alamin adenosyltransferase: BPI_I2035; cob(I)alamin adenosyltransferase: cobO (BPI_I1357).
Step 2: Adenosyl cobyrinate a,c diamide => Adenosyl cobyrinate hexaamide. Adenosyl cobyrinate a,c diamide + 4 L-Glutamine + 4 ATP + 4 H2O <=> Adenosyl cobyrinate hexaamide + 4 L-Glutamate + 4 Orthophosphate + 4 ADP (R05225, EC 6.3.5.10). Catalysed by adenosylcobyric acid synthase: cobQ (BPI_I1363).
Step 3: Adenosyl cobyrinate hexaamide => Adenosyl cobinamide. ATP + Adenosyl cobyrinate hexaamide + (R)-1-Aminopropan-2-ol <=> ADP + Orthophosphate + Adenosyl cobinamide (R07302, EC 6.3.1.10). Catalysed by cobalamin biosynthesis protein CobC: cobC (BPI_I1347); adenosylcobinamide-phosphate synthase: cobD (BPI_I1346).
Step 4: Adenosyl cobinamide => Adenosyl cobinamide phosphate. Adenosyl cobinamide + ATP <=> Adenosyl cobinamide phosphate + ADP (R05221, EC 2.7.1.156). Catalysed by adenosylcobinamide kinase / adenosylcobinamide-phosphate guanylyltransferase: cobU (BPI_I1360). Alternatively: Adenosyl cobinamide + GTP <=> Adenosyl cobinamide phosphate + GDP (R06558, EC 2.7.1.156). Catalysed by adenosylcobinamide kinase / adenosylcobinamide-phosphate guanylyltransferase: cobU.
Alternative to steps 3-4: Adenosyl cobyrinate hexaamide => Adenosyl cobinamide phosphate. Adenosyl cobyrinate hexaamide + D-1-Aminopropan-2-ol O-phosphate + ATP <=> Adenosyl cobinamide phosphate + ADP + Orthophosphate (R06529, EC 6.3.1.10). Catalysed by cobalamin biosynthesis protein CobC: cobC; adenosylcobinamide-phosphate synthase: cobD.
Step 5: Adenosyl cobinamide phosphate => Adenosine-GDP-cobinamide. Adenosyl cobinamide phosphate + GTP <=> Adenosine-GDP-cobinamide + Diphosphate (R05222, EC 2.7.7.62). Catalysed by adenosylcobinamide kinase / adenosylcobinamide-phosphate guanylyltransferase: cobU.
Step 6: New starting compound: Dimethylbenzimidazole => N1-(5-Phospho-alpha-D-ribosyl)-5,6-dimethylbenzimidazole. Nicotinate D-ribonucleotide + Dimethylbenzimidazole <=> Nicotinate + N1-(5-Phospho-alpha-D-ribosyl)-5,6-dimethylbenzimidazole + H+ (R04148, EC 2.4.2.21). Catalysed by nicotinate-nucleotide--dimethylbenzimidazole phosphoribosyltransferase: cobT-1 (BPI_I903).
Step 7: N1-(5-Phospho-alpha-D-ribosyl)-5,6-dimethylbenzimidazole => alpha-Ribazole. Reaction R04594. No gene is listed for this step.
Step 8: Adenosine-GDP-cobinamide + alpha-Ribazole => Cobamide coenzyme. Cobamide coenzyme + GMP <=> Adenosine-GDP-cobinamide + alpha-Ribazole (R05223, EC 2.7.8.26). Catalysed by adenosylcobinamide-GDP ribazoletransferase: cobS (BPI_I902).

[Further reactions]
Coproporphyrin III => Fe-coproporphyrin III. Fe-coproporphyrin III + 2 H+ <=> Coproporphyrin III + Fe2+ (R11329, EC 4.99.1.9). Catalysed by protoporphyrin/coproporphyrin ferrochelatase: hemH.
Glycine => 5-Aminolevulinate. Succinyl-CoA + Glycine <=> 5-Aminolevulinate + CoA + CO2 (R00830, EC 2.3.1.37). Catalysed by 5-aminolevulinate synthase: hemA (BPI_I354).
Sirohydrochlorin => Siroheme. Siroheme + 2 H+ <=> Fe2+ + Sirohydrochlorin (R02864, EC 4.99.1.4). Catalysed by uroporphyrin-III C-methyltransferase / precorrin-2 dehydrogenase / sirohydrochlorin ferrochelatase: cysG.
Cob(II)yrinate a,c diamide => Cob(I)yrinate a,c diamide. 2 Cob(II)yrinate a,c diamide + Reduced FMN <=> 2 Cob(I)yrinate a,c diamide + FMN + 2 H+ (R05218, EC 1.16.8.-). Catalysed by cob(II)yrinic acid a,c-diamide reductase: BPI_I1344.
Cob(I)yrinate a,c diamide => Adenosyl cobyrinate a,c diamide. Cob(I)yrinate a,c diamide + ATP <=> Adenosyl cobyrinate a,c diamide + Triphosphate (R05220, EC 2.5.1.17). Catalysed by cob(I)alamin adenosyltransferase: BPI_I2035; cob(I)alamin adenosyltransferase: cobO.
Uroporphyrinogen I => Coproporphyrinogen I. Uroporphyrinogen I <=> Coproporphyrinogen I + 4 CO2 (R04972, EC 4.1.1.37). Catalysed by uroporphyrinogen decarboxylase: hemE.
Fe2+ => Fe3+. Oxygen + 4 Fe2+ + 4 H+ <=> 4 Fe3+ + 2 H2O (R00078, EC 1.16.3.1). Catalysed by bacterioferritin: bfr (BPI_II617).
Heme O => Heme A. Heme O + H2O + 2 Acceptor <=> Heme A + 2 Reduced acceptor (R07412, EC 1.17.99.9). Catalysed by heme a synthase: BPI_I826.
Cob(I)alamin => Cobamide coenzyme. ATP + Cob(I)alamin <=> Triphosphate + Cobamide coenzyme (R01492, EC 2.5.1.17). Catalysed by cob(I)alamin adenosyltransferase: BPI_I2035; cob(I)alamin adenosyltransferase: cobO.
Cobinamide => Adenosyl cobinamide. ATP + Cobinamide <=> Triphosphate + Adenosyl cobinamide (R07268, EC 2.5.1.17). Catalysed by cob(I)alamin adenosyltransferase: BPI_I2035; cob(I)alamin adenosyltransferase: cobO.

This pathway is Porphyrin metabolism - Brucella pinnipedialis B2/94.
KEGG pathway bpp00860
Class: Metabolism > Metabolism of cofactors and vitamins
